Menaquinone biosynthesis in Cellvibrio japonicus Ueda107

Genome GCF_000019225.1 (Gammaproteobacteria); 5 of 12 orthologous groups present.

- MenH, 2-succinyl-6-hydroxy-2,4-cyclohexadiene-1-carboxylate synthase (COG0596; EC 4.2.99.20): CJA_RS02105 (WP_012486110.1, 502 aa), CJA_RS02940 (WP_148208791.1, 512 aa), CJA_RS09525 (WP_012487568.1, 298 aa), CJA_RS14430 (WP_012488579.1, 1891 aa), CJA_RS16215 (WP_012488941.1, 251 aa), CJA_RS17630 (WP_012489230.1, 324 aa)
  5-enolpyruvoyl-6-hydroxy-2-succinyl-cyclohex-3-ene-1-carboxylate = (1R,6R)-6-hydroxy-2-succinyl-cyclohexa-2,4-diene-1-carboxylate + pyruvate
- MenE/FadK, O-succinylbenzoic acid-CoA ligase (COG0318; EC 6.2.1.26): CJA_RS05275 (WP_012486723.1, 542 aa), CJA_RS09155 (WP_012487495.1, 4371 aa), CJA_RS14455 (WP_012488583.1, 1376 aa)
  2-succinylbenzoate + ATP + CoA = 2-succinylbenzoyl-CoA + AMP + diphosphate
- FadM, 1,4-dihydroxy-2-naphthoyl-CoA hydrolase (COG0824; EC 3.1.2.28): CJA_RS00545 (WP_012485794.1, 140 aa), CJA_RS03065 (WP_012486306.1, 139 aa), CJA_RS16815 (WP_012489063.1, 137 aa)
  1,4-dihydroxy-2-naphthoyl-CoA + H2O = 1,4-dihydroxy-2-naphthoate + CoA + H(+)
- Add, 6-amino-6-deoxyfutalosine deaminase (COG1816; EC 3.5.4.40): CJA_RS02760 (WP_012486243.1, 507 aa), CJA_RS02830 (WP_012486258.1, 355 aa), CJA_RS02860 (WP_012486264.1, 337 aa), CJA_RS14620 (WP_041551577.1, 3036 aa)
  6-amino-6-deoxyfutalosine + H2O + H(+) = futalosine + NH4(+)
- MtnN, Futalosine hydrolase (COG0775; EC 3.2.2.26): CJA_RS18270 (WP_012489355.1, 259 aa)
  futalosine + H2O = dehypoxanthine futalosine + hypoxanthine
Not found in this genome: MenF (COG1169), MenD (COG1165), MenC (COG1441), MenB (COG0447), MenA (COG1575), MqnA (COG1427), MqnD (COG2107)
